AGORA2 Actinomyces naeslundii ERR2221356: Nucleotide salvage pathway
Organism: Actinomyces naeslundii ERR2221356
4 reactions and 4 genes.

1. Adenine Phosphoribosyltransferase, EC 2.4.2.7, 2.4.2.8
   Adenine + 5-Phospho-alpha-D-ribose 1-diphosphate => AMP + Diphosphate  (cytosol)
   Genes: ERR2221356.contigs.RAST.CDS.398

2. Guanine Phosphoribosyltransferase, EC 2.4.2.22, 2.4.2.7, 2.4.2.8
   Guanine + 5-Phospho-alpha-D-ribose 1-diphosphate => GMP + Diphosphate  (cytosol)
   Genes: ERR2221356.contigs.RAST.CDS.1897

3. Hypoxanthine Phosphoribosyltransferase (Hypoxanthine), EC 2.4.2.8
   Hypoxanthine + 5-Phospho-alpha-D-ribose 1-diphosphate => IMP + Diphosphate  (cytosol)
   Genes: ERR2221356.contigs.RAST.CDS.1897

4. uracil phosphoribosyltransferase, EC 2.4.2.9
   5-Phospho-alpha-D-ribose 1-diphosphate + uracil => Diphosphate + UMP  (cytosol)
   Genes: ERR2221356.contigs.RAST.CDS.352 and (ERR2221356.contigs.RAST.CDS.1350 or ERR2221356.contigs.RAST.CDS.352)

Genes: ERR2221356.contigs.RAST.CDS.398, ERR2221356.contigs.RAST.CDS.1897, ERR2221356.contigs.RAST.CDS.352, ERR2221356.contigs.RAST.CDS.1350